EMBL GEMs Natranaerobius trueperi DSM 18760: Membrane Lipid Metabolism
Organism: Natranaerobius trueperi DSM 18760
33 reactions and 11 genes.
The model file names no subsystems; reactions are grouped by the subsystem or pathway that their identifiers have in BiGG, VMH, KEGG or MetaCyc, so a group may be only a fragment of its pathway.

- Butanoyl-CoA + FAD ⇌ Crotonoyl-CoA + FADH2 in the cytosol. Acyl-CoA dehydrogenase (butanoyl-CoA) (EC 1.3.99.3), encoded by WP_089023207.1.
- FAD + Hexanoyl-CoA (n-C6:0CoA) ⇌ FADH2 + Trans-Hex-2-enoyl-CoA in the cytosol. Acyl-CoA dehydrogenase (hexanoyl-CoA) (EC 1.3.99.3), encoded by WP_089023207.1.
- FAD + Octanoyl-CoA (n-C8:0CoA) ⇌ FADH2 + Trans-Oct-2-enoyl-CoA in the cytosol. Acyl-CoA dehydrogenase (octanoyl-CoA) (EC 1.3.99.3), encoded by WP_089023207.1.
- (S)-3-Hydroxyoctanoyl-CoA ⇌ H2O + Trans-Oct-2-enoyl-CoA in the cytosol. 3-hydroxyacyl-CoA dehydratase (3-hydroxyoctanoyl-CoA) (EC 4.2.1.74), no gene assigned.
- Decanoyl-CoA (n-C10:0CoA) + FAD ⇌ Trans-Dec-2-enoyl-CoA + FADH2 in the cytosol. Acyl-CoA dehydrogenase (decanoyl-CoA) (EC 1.3.99.3), encoded by WP_089023207.1.
- Dodecanoyl-CoA (n-C12:0CoA) + FAD → Trans-Dodec-2-enoyl-CoA + FADH2 in the cytosol. Acyl-CoA dehydrogenase (dodecanoyl-CoA) (EC 1.3.99.3), encoded by WP_089023207.1.
- (S)-3-Hydroxydodecanoyl-CoA ⇌ Trans-Dodec-2-enoyl-CoA + H2O in the cytosol. 3-hydroxyacyl-CoA dehydratase (3-hydroxydodecanoyl-CoA) (EC 4.2.1.74), no gene assigned.
- FAD + Tetradecanoyl-CoA (n-C14:0CoA) ⇌ FADH2 + Trans-Tetradec-2-enoyl-CoA in the cytosol. Acyl-CoA dehydrogenase (tetradecanoyl-CoA) (EC 1.3.99.3), encoded by WP_089023207.1.
- Tetradecenoyl-CoA (n-C14:1CoA) ⇌ Trans-Tetradec-2-enoyl-CoA in the cytosol. 3-cis-2-trans-enoyl-CoA isomerase (EC 5.3.3.8), encoded by WP_089023430.1.
- FAD + Stearoyl-CoA (n-C18:0CoA) ⇌ FADH2 + Trans-Octadec-2-enoyl-CoA in the cytosol. Acyl-CoA dehydrogenase (octadecanoyl-CoA), encoded by WP_089023207.1.
- Octadecenoyl-CoA (n-C18:1CoA) ⇌ Trans-Octadec-2-enoyl-CoA in the cytosol. 3-cis-2-trans-enoyl-CoA isomerase (EC 5.3.3.8), encoded by WP_089023430.1.
- (S)-3-Hydroxyoctadecanoyl-CoA ⇌ H2O + Trans-Octadec-2-enoyl-CoA in the cytosol. 3-hydroxyacyl-CoA dehydratase (3-hydroxyoctadecanoyl-CoA) (EC 4.2.1.134), no gene assigned.
- Hexadecenoyl-CoA (n-C16:1CoA) ⇌ Trans-Hexadec-2-enoyl-CoA in the cytosol. 3-cis-2-trans-enoyl-CoA isomerase (EC 5.3.3.8), encoded by WP_089023430.1.
- FAD + Palmitoyl-CoA (n-C16:0CoA) ⇌ FADH2 + Trans-Hexadec-2-enoyl-CoA in the cytosol. Acyl-CoA dehydrogenase (hexadecanoyl-CoA) (EC 1.3.99.3), encoded by WP_089023207.1.
- (S)-3-Hydroxydodecanoyl-CoA + NAD+ → 3-Oxododecanoyl-CoA + H+ + NADH in the cytosol. 3-hydroxyacyl-CoA dehydrogenase (3-oxododecanoyl-CoA) (EC 1.1.1.35), encoded by WP_089023430.1.
- (S)-3-Hydroxyoctadecanoyl-CoA + NAD+ → 3-Oxooctadecanoyl-CoA + H+ + NADH in the cytosol. 3-hydroxyacyl-CoA dehydrogenase (3-oxooctadecanoyl-CoA) (EC 1.1.1.35), encoded by WP_089023430.1.
- 3-Oxooctadecanoyl-CoA + CoA ⇌ Acetyl-CoA + Palmitoyl-CoA (n-C16:0CoA) in the cytosol. Acetyl-CoA acyltransferase (hexadecanoyl-CoA), (r), no gene assigned.
- Acetyl-CoA + ATP + Bicarbonate → ADP + H+ + Malonyl-CoA + Phosphate in the cytosol. Acetyl-CoA carboxylase (EC 6.4.1.2), encoded by (WP_089024197.1 and WP_089024199.1) or (WP_089023214.1 and WP_089023215.1 and WP_089023216.1).
- Acyl carrier protein + Malonyl-CoA ⇌ CoA + Malonyl-[acyl-carrier protein] in the cytosol. Malonyl-CoA-ACP transacylase (EC 2.3.1.86), encoded by WP_089023169.1 and WP_089023171.1.
- Acetyl-ACP + H+ + Malonyl-[acyl-carrier protein] → Acyl carrier protein + Acetoacetyl-ACP + CO2 in the cytosol. Beta-ketoacyl-ACP synthase (EC 2.3.1.86), encoded by WP_089023167.1 or WP_089023172.1.
- Acyl carrier protein + Acetyl-CoA ⇌ Acetyl-ACP + CoA in the cytosol. Acetyl-CoA ACP transacylase (EC 2.3.1.86), encoded by WP_089023167.1 or WP_089023172.1.
- Acetyl-CoA + H+ + Malonyl-[acyl-carrier protein] → Acetoacetyl-ACP + CO2 + CoA in the cytosol. Beta-ketoacyl-ACP synthase (2) (EC 2.3.1.180), encoded by WP_089023167.1 or WP_089023172.1.
- H+ + Malonyl-[acyl-carrier protein] → Acetyl-ACP + CO2 in the cytosol. Malonyl-ACP decarboxylase (EC 4.1.1.87), encoded by WP_089023167.1 or WP_089023172.1.
- Acetoacetyl-CoA + H+ + NADH ⇌ (S)-3-Hydroxybutanoyl-CoA + NAD+ in the cytosol. 3-hydroxyacyl-CoA dehydrogenase (acetoacetyl-CoA) (EC 1.1.1.35), no gene assigned.
- (S)-3-Hydroxybutanoyl-CoA + NAD+ → Acetoacetyl-CoA + H+ + NADH in the cytosol. 3-hydroxyacyl-CoA dehydrogenase (acetoacetyl-CoA) (EC 1.1.1.35), encoded by WP_089023430.1.
- 3-Oxohexanoyl-CoA + H+ + NADH ⇌ (S)-3-Hydroxyhexanoyl-CoA + NAD+ in the cytosol. 3-hydroxyacyl-CoA dehydrogenase (3-oxohexanoyl-CoA) (EC 1.1.1.35), no gene assigned.
- (S)-3-Hydroxyhexanoyl-CoA + NAD+ → 3-Oxohexanoyl-CoA + H+ + NADH in the cytosol. 3-hydroxyacyl-CoA dehydrogenase (3-oxohexanoyl-CoA) (EC 1.1.1.35), encoded by WP_089023430.1.
- 3-Oxooctanoyl-CoA + H+ + NADH ⇌ (S)-3-Hydroxyoctanoyl-CoA + NAD+ in the cytosol. 3-hydroxyacyl-CoA dehydrogenase (3-oxooctanoyl-CoA) (EC 1.1.1.35), no gene assigned.
- (S)-3-Hydroxyoctanoyl-CoA + NAD+ → 3-Oxooctanoyl-CoA + H+ + NADH in the cytosol. 3-hydroxyacyl-CoA dehydrogenase (3-oxooctanoyl-CoA) (EC 1.1.1.35), encoded by WP_089023430.1.
- 3-Oxodecanoyl-CoA + H+ + NADH ⇌ (S)-3-Hydroxydecanoyl-CoA + NAD+ in the cytosol. 3-hydroxyacyl-CoA dehydrogenase (3-oxodecanoyl-CoA) (EC 1.1.1.35), no gene assigned.
- (S)-3-Hydroxydecanoyl-CoA + NAD+ → 3-Oxodecanoyl-CoA + H+ + NADH in the cytosol. 3-hydroxyacyl-CoA dehydrogenase (3-oxodecanoyl-CoA) (EC 1.1.1.35), encoded by WP_089023430.1.
- 3-Oxohexadecanoyl-CoA + H+ + NADH ⇌ (S)-3-Hydroxyhexadecanoyl-CoA + NAD+ in the cytosol. 3-hydroxyacyl-CoA dehydrogenase (3-oxohexadecanoyl-CoA) (EC 1.1.1.35), no gene assigned.
- (S)-3-Hydroxyhexadecanoyl-CoA + NAD+ → 3-Oxohexadecanoyl-CoA + H+ + NADH in the cytosol. 3-hydroxyacyl-CoA dehydrogenase (3-oxohexadecanoyl-CoA) (EC 1.1.1.35), encoded by WP_089023430.1.